S-adenosyl-L-methionine biosynthesis in Medicago sativa

Class: Amino-acid biosynthesis. Proteins placed by automatic annotation (unreviewed entries).

Sub-pathway: S-adenosyl-L-methionine from L-methionine
Step 1 of 1: methionine adenosyltransferase (EC 2.5.1.6). Genes: Q6J9X6
  L-methionine + ATP + H2O = S-adenosyl-L-methionine + phosphate + diphosphate [RHEA:21080]
